# Protein export - Saccharothrix isguenensis
KEGG pathway sisg03060
Organism: Saccharothrix isguenensis (Prokaryotes > Bacteria > Actinomycetota > Saccharothrix)
Derived from the reference map by orthology, which does not show that the pathway is active here.
Only part of this genome's gene assignments is listed here.
Class: Genetic Information Processing > Folding, sorting and degradation

The protein export is the active transport of proteins from the cytoplasm to the exterior of the cell, or to the periplasmic compartment in Gram-negative bacteria. The sec dependent pathway is the general protein export system that transports newly synthesized proteins into or across the cell membrane. The translocation channel is formed from a conserved trimeric membrane protein complex, called the Sec61/SecY complex. The twin-arginine translocation (Tat) pathway is another protein transport system that transports folded proteins in bacteria, archaea, and chloroplasts. Many Tat systems comprise three functionally different membrane proteins, TatA, TatB, and TatC, but TatA and TatE seem to have overlapping functions, with TatA having by far the more important role.

## Genes
secG (ACRAKI_25975): preprotein translocase subunit SecG [K03075]
